Pathway: Ribosome - Aristolochia californica (part 1 of 4)
KEGG pathway acak03010
Organism: Aristolochia californica (Eukaryotes > Plants > other Core angiosperms > Birthwort family)
Projected from a reference pathway through KEGG orthologs, so not all of it need apply to this organism.
Only part of this genome's gene assignments is listed here.
Class: Genetic Information Processing > Translation

[Genes]
- 137935673: small subunit 18S ribosomal RNA [K01979]
- 137935674: small subunit 18S ribosomal RNA [K01979]
- 137935675: small subunit 18S ribosomal RNA [K01979]
- 137935677: small subunit 18S ribosomal RNA [K01979]
- 137935678: small subunit 18S ribosomal RNA [K01979]
- 137935679: small subunit 18S ribosomal RNA [K01979]
- 137935680: small subunit 18S ribosomal RNA [K01979]
- 137935681: small subunit 18S ribosomal RNA [K01979]
- 137935682: small subunit 18S ribosomal RNA [K01979]
- 137935683: small subunit 18S ribosomal RNA [K01979]
- 137935684: small subunit 18S ribosomal RNA [K01979]
- 137935685: small subunit 18S ribosomal RNA [K01979]
- 137935712: small subunit 18S ribosomal RNA [K01979]
- 137935713: small subunit 18S ribosomal RNA [K01979]
- 137935715: small subunit 18S ribosomal RNA [K01979]
- 137935716: small subunit 18S ribosomal RNA [K01979]
- 137935717: small subunit 18S ribosomal RNA [K01979]
- 137935718: small subunit 18S ribosomal RNA [K01979]
- 137935719: small subunit 18S ribosomal RNA [K01979]
- 137935720: small subunit 18S ribosomal RNA [K01979]
- 137935721: small subunit 18S ribosomal RNA [K01979]
- 137935722: small subunit 18S ribosomal RNA [K01979]
- 137935723: small subunit 18S ribosomal RNA [K01979]
- 137935724: small subunit 18S ribosomal RNA [K01979]
- 137935726: small subunit 18S ribosomal RNA [K01979]
- 137935750: small subunit 18S ribosomal RNA [K01979]
- 137935751: small subunit 18S ribosomal RNA [K01979]
- 137935752: small subunit 18S ribosomal RNA [K01979]
- 137935754: small subunit 18S ribosomal RNA [K01979]
- 137935755: small subunit 18S ribosomal RNA [K01979]
- 137935756: small subunit 18S ribosomal RNA [K01979]
- 137935757: small subunit 18S ribosomal RNA [K01979]
- 137935758: small subunit 18S ribosomal RNA [K01979]
- 137935759: small subunit 18S ribosomal RNA [K01979]
- 137935760: small subunit 18S ribosomal RNA [K01979]
- 137935761: small subunit 18S ribosomal RNA [K01979]
- 137935762: small subunit 18S ribosomal RNA [K01979]
- 137935789: small subunit 18S ribosomal RNA [K01979]
- 137935790: small subunit 18S ribosomal RNA [K01979]
- 137935791: small subunit 18S ribosomal RNA [K01979]
- 137935793: small subunit 18S ribosomal RNA [K01979]
- 137935794: small subunit 18S ribosomal RNA [K01979]
- 137935795: small subunit 18S ribosomal RNA [K01979]
- 137935797: small subunit 18S ribosomal RNA [K01979]
- 137935798: small subunit 18S ribosomal RNA [K01979]
- 137935799: small subunit 18S ribosomal RNA [K01979]
- 137935800: small subunit 18S ribosomal RNA [K01979]
- 137935801: small subunit 18S ribosomal RNA [K01979]
- 137935824: small subunit 18S ribosomal RNA [K01979]
- 137935825: small subunit 18S ribosomal RNA [K01979]
- 137935826: small subunit 18S ribosomal RNA [K01979]
- 137935827: small subunit 18S ribosomal RNA [K01979]
- 137935829: small subunit 18S ribosomal RNA [K01979]
- 137935830: small subunit 18S ribosomal RNA [K01979]
- 137935831: small subunit 18S ribosomal RNA [K01979]
- 137935832: small subunit 18S ribosomal RNA [K01979]
- 137935833: small subunit 18S ribosomal RNA [K01979]
- 137935834: small subunit 18S ribosomal RNA [K01979]
- 137935835: small subunit 18S ribosomal RNA [K01979]
- 137937964: small subunit 18S ribosomal RNA [K01979]
- 137937966: small subunit 18S ribosomal RNA [K01979]
- 137937967: small subunit 18S ribosomal RNA [K01979]
- 137937968: small subunit 18S ribosomal RNA [K01979]
- 137937970: small subunit 18S ribosomal RNA [K01979]
- 137937971: small subunit 18S ribosomal RNA [K01979]
- 137937972: small subunit 18S ribosomal RNA [K01979]
- 137937973: small subunit 18S ribosomal RNA [K01979]
- 137937974: small subunit 18S ribosomal RNA [K01979]
- 137937975: small subunit 18S ribosomal RNA [K01979]
- 137937999: small subunit 18S ribosomal RNA [K01979]
- 137938000: small subunit 18S ribosomal RNA [K01979]
- 137938001: small subunit 18S ribosomal RNA [K01979]
- 137938002: small subunit 18S ribosomal RNA [K01979]
- 137938003: small subunit 18S ribosomal RNA [K01979]
- 137938005: small subunit 18S ribosomal RNA [K01979]
- 137938006: small subunit 18S ribosomal RNA [K01979]
- 137938007: small subunit 18S ribosomal RNA [K01979]
- 137938008: small subunit 18S ribosomal RNA [K01979]
- 137938009: small subunit 18S ribosomal RNA [K01979]
- 137938029: small subunit 18S ribosomal RNA [K01979]
- 137938030: small subunit 18S ribosomal RNA [K01979]
- 137938031: small subunit 18S ribosomal RNA [K01979]
- 137938032: small subunit 18S ribosomal RNA [K01979]
- 137938033: small subunit 18S ribosomal RNA [K01979]
- 137938035: small subunit 18S ribosomal RNA [K01979]
- 137938036: small subunit 18S ribosomal RNA [K01979]
- 137938037: small subunit 18S ribosomal RNA [K01979]
- 137938038: small subunit 18S ribosomal RNA [K01979]
- 137938039: small subunit 18S ribosomal RNA [K01979]
- 137938064: small subunit 18S ribosomal RNA [K01979]
- 137938065: small subunit 18S ribosomal RNA [K01979]
- 137938066: small subunit 18S ribosomal RNA [K01979]
- 137938067: small subunit 18S ribosomal RNA [K01979]
- 137938068: small subunit 18S ribosomal RNA [K01979]
- 137938070: small subunit 18S ribosomal RNA [K01979]
- 137938071: small subunit 18S ribosomal RNA [K01979]
- 137938072: small subunit 18S ribosomal RNA [K01979]
- 137938073: small subunit 18S ribosomal RNA [K01979]
- 137938074: small subunit 18S ribosomal RNA [K01979]
- 137938099: small subunit 18S ribosomal RNA [K01979]
- 137938100: small subunit 18S ribosomal RNA [K01979]
- 137938101: small subunit 18S ribosomal RNA [K01979]
- 137938102: small subunit 18S ribosomal RNA [K01979]
- 137938103: small subunit 18S ribosomal RNA [K01979]
- 137938104: small subunit 18S ribosomal RNA [K01979]
- 137938106: small subunit 18S ribosomal RNA [K01979]
- 137938107: small subunit 18S ribosomal RNA [K01979]
- 137938108: small subunit 18S ribosomal RNA [K01979]
- 137939685: small subunit 18S ribosomal RNA [K01979]
- 137939686: small subunit 18S ribosomal RNA [K01979]
- 137939687: small subunit 18S ribosomal RNA [K01979]
- 137939688: small subunit 18S ribosomal RNA [K01979]
- 137939689: small subunit 18S ribosomal RNA [K01979]
- 137939690: small subunit 18S ribosomal RNA [K01979]
- 137939692: small subunit 18S ribosomal RNA [K01979]
- 137939693: small subunit 18S ribosomal RNA [K01979]
- 137939694: small subunit 18S ribosomal RNA [K01979]
- 137939722: small subunit 18S ribosomal RNA [K01979]
- 137939723: small subunit 18S ribosomal RNA [K01979]
- 137939724: small subunit 18S ribosomal RNA [K01979]
- 137939725: small subunit 18S ribosomal RNA [K01979]
- 137939727: small subunit 18S ribosomal RNA [K01979]
- 137939728: small subunit 18S ribosomal RNA [K01979]
- 137939730: small subunit 18S ribosomal RNA [K01979]
- 137939731: small subunit 18S ribosomal RNA [K01979]
- 137939732: small subunit 18S ribosomal RNA [K01979]
- 137939750: small subunit 18S ribosomal RNA [K01979]
- 137939751: small subunit 18S ribosomal RNA [K01979]
- 137939752: small subunit 18S ribosomal RNA [K01979]
- 137939753: small subunit 18S ribosomal RNA [K01979]
- 137939754: small subunit 18S ribosomal RNA [K01979]
- 137939755: small subunit 18S ribosomal RNA [K01979]
- 137939756: small subunit 18S ribosomal RNA [K01979]
- 137939758: small subunit 18S ribosomal RNA [K01979]
- 137939776: small subunit 18S ribosomal RNA [K01979]
- 137939777: small subunit 18S ribosomal RNA [K01979]
- 137939778: small subunit 18S ribosomal RNA [K01979]
- 137939779: small subunit 18S ribosomal RNA [K01979]
- 137939780: small subunit 18S ribosomal RNA [K01979]
- 137939781: small subunit 18S ribosomal RNA [K01979]
- 137939783: small subunit 18S ribosomal RNA [K01979]
- 137939784: small subunit 18S ribosomal RNA [K01979]
- 137939785: small subunit 18S ribosomal RNA [K01979]
- 137939806: small subunit 18S ribosomal RNA [K01979]
- 137939807: small subunit 18S ribosomal RNA [K01979]
- 137939808: small subunit 18S ribosomal RNA [K01979]
- 137939809: small subunit 18S ribosomal RNA [K01979]
- 137939810: small subunit 18S ribosomal RNA [K01979]
- 137939811: small subunit 18S ribosomal RNA [K01979]
- 137939812: small subunit 18S ribosomal RNA [K01979]
- 137939813: small subunit 18S ribosomal RNA [K01979]
- 137942319: small subunit 18S ribosomal RNA [K01979]
- 137942320: small subunit 18S ribosomal RNA [K01979]
- 137942321: small subunit 18S ribosomal RNA [K01979]
- 137942322: small subunit 18S ribosomal RNA [K01979]
- 137942324: small subunit 18S ribosomal RNA [K01979]
- 137942325: small subunit 18S ribosomal RNA [K01979]
- 137942326: small subunit 18S ribosomal RNA [K01979]
- 137942350: small subunit 18S ribosomal RNA [K01979]
- 137942351: small subunit 18S ribosomal RNA [K01979]
- 137942352: small subunit 18S ribosomal RNA [K01979]
- 137942353: small subunit 18S ribosomal RNA [K01979]
- 137942354: small subunit 18S ribosomal RNA [K01979]
- 137942355: small subunit 18S ribosomal RNA [K01979]
- 137943379: small subunit 18S ribosomal RNA [K01979]
- 137943380: small subunit 18S ribosomal RNA [K01979]
- 137943381: small subunit 18S ribosomal RNA [K01979]
- 137943382: small subunit 18S ribosomal RNA [K01979]
- 137943383: small subunit 18S ribosomal RNA [K01979]
- 137943384: small subunit 18S ribosomal RNA [K01979]
- 137943399: small subunit 18S ribosomal RNA [K01979]
- 137943400: small subunit 18S ribosomal RNA [K01979]
- 137943401: small subunit 18S ribosomal RNA [K01979]
- 137943403: small subunit 18S ribosomal RNA [K01979]
- 137943404: small subunit 18S ribosomal RNA [K01979]
- 137943405: small subunit 18S ribosomal RNA [K01979]
- 137943406: small subunit 18S ribosomal RNA [K01979]
- 137943419: small subunit 18S ribosomal RNA [K01979]
- 137943420: small subunit 18S ribosomal RNA [K01979]
- 137943421: small subunit 18S ribosomal RNA [K01979]
- 137943422: small subunit 18S ribosomal RNA [K01979]
- 137943423: small subunit 18S ribosomal RNA [K01979]
- 137943424: small subunit 18S ribosomal RNA [K01979]
- 137943438: small subunit 18S ribosomal RNA [K01979]
- 137943439: small subunit 18S ribosomal RNA [K01979]
- 137943440: small subunit 18S ribosomal RNA [K01979]
- 137943441: small subunit 18S ribosomal RNA [K01979]
- 137943442: small subunit 18S ribosomal RNA [K01979]
- 137943443: small subunit 18S ribosomal RNA [K01979]
- 137943456: small subunit 18S ribosomal RNA [K01979]
- 137943457: small subunit 18S ribosomal RNA [K01979]
- 137943458: small subunit 18S ribosomal RNA [K01979]
- 137943460: small subunit 18S ribosomal RNA [K01979]
- 137943461: small subunit 18S ribosomal RNA [K01979]
- 137943462: small subunit 18S ribosomal RNA [K01979]
- 137943463: small subunit 18S ribosomal RNA [K01979]
- 137945131: small subunit 18S ribosomal RNA [K01979]
- 137945132: small subunit 18S ribosomal RNA [K01979]
- 137945133: small subunit 18S ribosomal RNA [K01979]
- 137945134: small subunit 18S ribosomal RNA [K01979]
- 137945135: small subunit 18S ribosomal RNA [K01979]
- 137945151: small subunit 18S ribosomal RNA [K01979]
- 137945153: small subunit 18S ribosomal RNA [K01979]
- 137945154: small subunit 18S ribosomal RNA [K01979]
- 137945155: small subunit 18S ribosomal RNA [K01979]
- 137945156: small subunit 18S ribosomal RNA [K01979]
- 137947152: small subunit 18S ribosomal RNA [K01979]
- 137947153: small subunit 18S ribosomal RNA [K01979]
- 137947154: small subunit 18S ribosomal RNA [K01979]
- 137947155: small subunit 18S ribosomal RNA [K01979]
- 137947156: small subunit 18S ribosomal RNA [K01979]
- 137947157: small subunit 18S ribosomal RNA [K01979]
- 137947158: small subunit 18S ribosomal RNA [K01979]
- 137947159: small subunit 18S ribosomal RNA [K01979]
- 137947160: small subunit 18S ribosomal RNA [K01979]
- 137947161: small subunit 18S ribosomal RNA [K01979]
- 137947162: small subunit 18S ribosomal RNA [K01979]
- 137947163: small subunit 18S ribosomal RNA [K01979]
- 137947164: small subunit 18S ribosomal RNA [K01979]
- 137947165: small subunit 18S ribosomal RNA [K01979]
- 137947166: small subunit 18S ribosomal RNA [K01979]
- 137947167: small subunit 18S ribosomal RNA [K01979]
- 137947168: small subunit 18S ribosomal RNA [K01979]
- 137947169: small subunit 18S ribosomal RNA [K01979]
- 137947170: small subunit 18S ribosomal RNA [K01979]
- 137947171: small subunit 18S ribosomal RNA [K01979]
- 137947172: small subunit 18S ribosomal RNA [K01979]
- 137947173: small subunit 18S ribosomal RNA [K01979]
- 137947174: small subunit 18S ribosomal RNA [K01979]
- 137947175: small subunit 18S ribosomal RNA [K01979]
- 137947176: small subunit 18S ribosomal RNA [K01979]
- 137947177: small subunit 18S ribosomal RNA [K01979]
- 137947178: small subunit 18S ribosomal RNA [K01979]
- 137947179: small subunit 18S ribosomal RNA [K01979]
- 137947180: small subunit 18S ribosomal RNA [K01979]
- 137947181: small subunit 18S ribosomal RNA [K01979]
- 137947182: small subunit 18S ribosomal RNA [K01979]
- 137947183: small subunit 18S ribosomal RNA [K01979]
- 137947184: small subunit 18S ribosomal RNA [K01979]
- 137947185: small subunit 18S ribosomal RNA [K01979]
- 137947186: small subunit 18S ribosomal RNA [K01979]
- 137947188: small subunit 18S ribosomal RNA [K01979]
- 137947189: small subunit 18S ribosomal RNA [K01979]
- 137947190: small subunit 18S ribosomal RNA [K01979]
- 137947191: small subunit 18S ribosomal RNA [K01979]
- 137947192: small subunit 18S ribosomal RNA [K01979]
- 137947193: small subunit 18S ribosomal RNA [K01979]
- 137947194: small subunit 18S ribosomal RNA [K01979]
- 137947195: small subunit 18S ribosomal RNA [K01979]
- 137947196: small subunit 18S ribosomal RNA [K01979]
- 137947197: small subunit 18S ribosomal RNA [K01979]
- 137947199: small subunit 18S ribosomal RNA [K01979]
- 137947200: small subunit 18S ribosomal RNA [K01979]
- 137947201: small subunit 18S ribosomal RNA [K01979]
- 137947202: small subunit 18S ribosomal RNA [K01979]
- 137947203: small subunit 18S ribosomal RNA [K01979]
- 137947204: small subunit 18S ribosomal RNA [K01979]
- 137947205: small subunit 18S ribosomal RNA [K01979]
- 137947206: small subunit 18S ribosomal RNA [K01979]
- 137947207: small subunit 18S ribosomal RNA [K01979]
- 137947208: small subunit 18S ribosomal RNA [K01979]
- 137947210: small subunit 18S ribosomal RNA [K01979]
- 137947211: small subunit 18S ribosomal RNA [K01979]
- 137947212: small subunit 18S ribosomal RNA [K01979]
- 137947213: small subunit 18S ribosomal RNA [K01979]
- 137947214: small subunit 18S ribosomal RNA [K01979]
- 137947215: small subunit 18S ribosomal RNA [K01979]
- 137947216: small subunit 18S ribosomal RNA [K01979]
- 137947217: small subunit 18S ribosomal RNA [K01979]
- 137947218: small subunit 18S ribosomal RNA [K01979]
- 137947219: small subunit 18S ribosomal RNA [K01979]
- 137947221: small subunit 18S ribosomal RNA [K01979]
- 137947222: small subunit 18S ribosomal RNA [K01979]
- 137947223: small subunit 18S ribosomal RNA [K01979]
- 137947224: small subunit 18S ribosomal RNA [K01979]
- 137947225: small subunit 18S ribosomal RNA [K01979]
- 137947226: small subunit 18S ribosomal RNA [K01979]
- 137947227: small subunit 18S ribosomal RNA [K01979]
- 137947228: small subunit 18S ribosomal RNA [K01979]
- 137947229: small subunit 18S ribosomal RNA [K01979]
- 137947230: small subunit 18S ribosomal RNA [K01979]
- 137947232: small subunit 18S ribosomal RNA [K01979]
- 137947233: small subunit 18S ribosomal RNA [K01979]
- 137947234: small subunit 18S ribosomal RNA [K01979]
- 137947235: small subunit 18S ribosomal RNA [K01979]
- 137947236: small subunit 18S ribosomal RNA [K01979]
- 137947237: small subunit 18S ribosomal RNA [K01979]
- 137947238: small subunit 18S ribosomal RNA [K01979]
- 137947239: small subunit 18S ribosomal RNA [K01979]
- 137947240: small subunit 18S ribosomal RNA [K01979]
- 137947241: small subunit 18S ribosomal RNA [K01979]
- 137947243: small subunit 18S ribosomal RNA [K01979]
- 137947244: small subunit 18S ribosomal RNA [K01979]
- 137947245: small subunit 18S ribosomal RNA [K01979]
- 137947246: small subunit 18S ribosomal RNA [K01979]
- 137947247: small subunit 18S ribosomal RNA [K01979]
- 137947248: small subunit 18S ribosomal RNA [K01979]
- 137947416: small subunit 18S ribosomal RNA [K01979]
- 137947417: small subunit 18S ribosomal RNA [K01979]
- 137947418: small subunit 18S ribosomal RNA [K01979]
- 137947419: small subunit 18S ribosomal RNA [K01979]
- 137947420: small subunit 18S ribosomal RNA [K01979]
- 137947435: small subunit 18S ribosomal RNA [K01979]
- 137947436: small subunit 18S ribosomal RNA [K01979]
- 137947437: small subunit 18S ribosomal RNA [K01979]
- 137947438: small subunit 18S ribosomal RNA [K01979]
- 137947439: small subunit 18S ribosomal RNA [K01979]
- 137949307: small subunit 18S ribosomal RNA [K01979]
- 137949308: small subunit 18S ribosomal RNA [K01979]
- 137949309: small subunit 18S ribosomal RNA [K01979]
- 137949318: small subunit 18S ribosomal RNA [K01979]
- 137949320: small subunit 18S ribosomal RNA [K01979]
- 137949321: small subunit 18S ribosomal RNA [K01979]
- 137949322: small subunit 18S ribosomal RNA [K01979]
- 137949323: small subunit 18S ribosomal RNA [K01979]
- 137949331: small subunit 18S ribosomal RNA [K01979]
- 137951008: small subunit 18S ribosomal RNA [K01979]
- 137951009: small subunit 18S ribosomal RNA [K01979]
- 137951010: small subunit 18S ribosomal RNA [K01979]
- 137951020: small subunit 18S ribosomal RNA [K01979]
- 137951022: small subunit 18S ribosomal RNA [K01979]
- 137951023: small subunit 18S ribosomal RNA [K01979]
- 137951024: small subunit 18S ribosomal RNA [K01979]
- 137951025: small subunit 18S ribosomal RNA [K01979]
- 137951037: small subunit 18S ribosomal RNA [K01979]
- 137951038: small subunit 18S ribosomal RNA [K01979]
- 137951039: small subunit 18S ribosomal RNA [K01979]
- 137951040: small subunit 18S ribosomal RNA [K01979]
- 137952457: small subunit 18S ribosomal RNA [K01979]
- 137952458: small subunit 18S ribosomal RNA [K01979]
- 137952459: small subunit 18S ribosomal RNA [K01979]
- 137952467: small subunit 18S ribosomal RNA [K01979]
- 137952469: small subunit 18S ribosomal RNA [K01979]
- 137952470: small subunit 18S ribosomal RNA [K01979]
- 137952471: small subunit 18S ribosomal RNA [K01979]
- 137952479: small subunit 18S ribosomal RNA [K01979]
- 137954187: small subunit 18S ribosomal RNA [K01979]
- 137954188: small subunit 18S ribosomal RNA [K01979]
- 137954189: small subunit 18S ribosomal RNA [K01979]
- 137954190: small subunit 18S ribosomal RNA [K01979]
- 137954191: small subunit 18S ribosomal RNA [K01979]
- 137954193: small subunit 18S ribosomal RNA [K01979]
- 137954194: small subunit 18S ribosomal RNA [K01979]
- 137954195: small subunit 18S ribosomal RNA [K01979]
- 137954196: small subunit 18S ribosomal RNA [K01979]
- 137954198: small subunit 18S ribosomal RNA [K01979]
- 137954199: small subunit 18S ribosomal RNA [K01979]
- 137954200: small subunit 18S ribosomal RNA [K01979]
- 137954201: small subunit 18S ribosomal RNA [K01979]
- 137954202: small subunit 18S ribosomal RNA [K01979]
- 137954203: small subunit 18S ribosomal RNA [K01979]
- 137954204: small subunit 18S ribosomal RNA [K01979]
- 137954205: small subunit 18S ribosomal RNA [K01979]
- 137954206: small subunit 18S ribosomal RNA [K01979]
- 137954207: small subunit 18S ribosomal RNA [K01979]
- 137954210: small subunit 18S ribosomal RNA [K01979]
- 137954211: small subunit 18S ribosomal RNA [K01979]
- 137954212: small subunit 18S ribosomal RNA [K01979]
- 137954213: small subunit 18S ribosomal RNA [K01979]
- 137954214: small subunit 18S ribosomal RNA [K01979]
- 137954216: small subunit 18S ribosomal RNA [K01979]
- 137954217: small subunit 18S ribosomal RNA [K01979]
- 137954218: small subunit 18S ribosomal RNA [K01979]
- 137954219: small subunit 18S ribosomal RNA [K01979]
- 137954220: small subunit 18S ribosomal RNA [K01979]
- 137954222: small subunit 18S ribosomal RNA [K01979]
- 137954223: small subunit 18S ribosomal RNA [K01979]
- 137954225: small subunit 18S ribosomal RNA [K01979]
- 137954226: small subunit 18S ribosomal RNA [K01979]
- 137954227: small subunit 18S ribosomal RNA [K01979]
- 137954228: small subunit 18S ribosomal RNA [K01979]
- 137954229: small subunit 18S ribosomal RNA [K01979]
- 137954230: small subunit 18S ribosomal RNA [K01979]
- 137954231: small subunit 18S ribosomal RNA [K01979]
- 137954232: small subunit 18S ribosomal RNA [K01979]
- 137954234: small subunit 18S ribosomal RNA [K01979]
- 137954236: small subunit 18S ribosomal RNA [K01979]
- 137954237: small subunit 18S ribosomal RNA [K01979]
- 137954238: small subunit 18S ribosomal RNA [K01979]
- 137954239: small subunit 18S ribosomal RNA [K01979]
- 137954240: small subunit 18S ribosomal RNA [K01979]
- 137954242: small subunit 18S ribosomal RNA [K01979]
- 137954243: small subunit 18S ribosomal RNA [K01979]
- 137954244: small subunit 18S ribosomal RNA [K01979]
- 137954245: small subunit 18S ribosomal RNA [K01979]
- 137954247: small subunit 18S ribosomal RNA [K01979]
- 137954248: small subunit 18S ribosomal RNA [K01979]
- 137954249: small subunit 18S ribosomal RNA [K01979]
- 137954250: small subunit 18S ribosomal RNA [K01979]
- 137954251: small subunit 18S ribosomal RNA [K01979]
- 137954252: small subunit 18S ribosomal RNA [K01979]
- 137954253: small subunit 18S ribosomal RNA [K01979]
- 137954254: small subunit 18S ribosomal RNA [K01979]
- 137954255: small subunit 18S ribosomal RNA [K01979]
- 137954256: small subunit 18S ribosomal RNA [K01979]
- 137954259: small subunit 18S ribosomal RNA [K01979]
- 137954260: small subunit 18S ribosomal RNA [K01979]
- 137954261: small subunit 18S ribosomal RNA [K01979]
- 137954262: small subunit 18S ribosomal RNA [K01979]
- 137954263: small subunit 18S ribosomal RNA [K01979]
- 137954264: small subunit 18S ribosomal RNA [K01979]
- 137954265: small subunit 18S ribosomal RNA [K01979]
- 137954266: small subunit 18S ribosomal RNA [K01979]
- 137954267: small subunit 18S ribosomal RNA [K01979]
- 137954268: small subunit 18S ribosomal RNA [K01979]
- 137954270: small subunit 18S ribosomal RNA [K01979]
- 137954271: small subunit 18S ribosomal RNA [K01979]
- 137954272: small subunit 18S ribosomal RNA [K01979]
- 137954274: small subunit 18S ribosomal RNA [K01979]
- 137954275: small subunit 18S ribosomal RNA [K01979]
- 137954276: small subunit 18S ribosomal RNA [K01979]
- 137954277: small subunit 18S ribosomal RNA [K01979]
- 137954278: small subunit 18S ribosomal RNA [K01979]
- 137954279: small subunit 18S ribosomal RNA [K01979]
- 137954280: small subunit 18S ribosomal RNA [K01979]
- 137954282: small subunit 18S ribosomal RNA [K01979]
- 137954283: small subunit 18S ribosomal RNA [K01979]
- 137954284: small subunit 18S ribosomal RNA [K01979]
- 137954285: small subunit 18S ribosomal RNA [K01979]
- 137954286: small subunit 18S ribosomal RNA [K01979]
- 137954287: small subunit 18S ribosomal RNA [K01979]
- 137954288: small subunit 18S ribosomal RNA [K01979]
- 137954290: small subunit 18S ribosomal RNA [K01979]
- 137954291: small subunit 18S ribosomal RNA [K01979]
- 137954292: small subunit 18S ribosomal RNA [K01979]
- 137954294: small subunit 18S ribosomal RNA [K01979]
- 137954295: small subunit 18S ribosomal RNA [K01979]
- 137954296: small subunit 18S ribosomal RNA [K01979]
- 137954297: small subunit 18S ribosomal RNA [K01979]
- 137954298: small subunit 18S ribosomal RNA [K01979]
- 137954299: small subunit 18S ribosomal RNA [K01979]
- 137954300: small subunit 18S ribosomal RNA [K01979]
- 137954301: small subunit 18S ribosomal RNA [K01979]
- 137954302: small subunit 18S ribosomal RNA [K01979]
- 137954303: small subunit 18S ribosomal RNA [K01979]
- 137954305: small subunit 18S ribosomal RNA [K01979]
- 137954306: small subunit 18S ribosomal RNA [K01979]
- 137954307: small subunit 18S ribosomal RNA [K01979]
- 137954308: small subunit 18S ribosomal RNA [K01979]
- 137954309: small subunit 18S ribosomal RNA [K01979]
- 137954310: small subunit 18S ribosomal RNA [K01979]
- 137954311: small subunit 18S ribosomal RNA [K01979]
- 137954312: small subunit 18S ribosomal RNA [K01979]
- 137954313: small subunit 18S ribosomal RNA [K01979]
- 137954314: small subunit 18S ribosomal RNA [K01979]
- 137954317: small subunit 18S ribosomal RNA [K01979]
- 137954318: small subunit 18S ribosomal RNA [K01979]
- 137954319: small subunit 18S ribosomal RNA [K01979]
- 137954320: small subunit 18S ribosomal RNA [K01979]
- 137954321: small subunit 18S ribosomal RNA [K01979]
- 137954322: small subunit 18S ribosomal RNA [K01979]
- 137954323: small subunit 18S ribosomal RNA [K01979]
- 137954324: small subunit 18S ribosomal RNA [K01979]
- 137954325: small subunit 18S ribosomal RNA [K01979]
- 137954326: small subunit 18S ribosomal RNA [K01979]
- 137954328: small subunit 18S ribosomal RNA [K01979]
- 137954329: small subunit 18S ribosomal RNA [K01979]
- 137954330: small subunit 18S ribosomal RNA [K01979]
- 137954332: small subunit 18S ribosomal RNA [K01979]
- 137954333: small subunit 18S ribosomal RNA [K01979]
- 137954335: small subunit 18S ribosomal RNA [K01979]
- 137954336: small subunit 18S ribosomal RNA [K01979]
- 137954524: small subunit 18S ribosomal RNA [K01979]
- 137954525: small subunit 18S ribosomal RNA [K01979]
- 137954534: small subunit 18S ribosomal RNA [K01979]
- 137954539: small subunit 18S ribosomal RNA [K01979]
- 137954540: small subunit 18S ribosomal RNA [K01979]
- 137954549: small subunit 18S ribosomal RNA [K01979]
- 137954579: small subunit 18S ribosomal RNA [K01979]
- 137954580: small subunit 18S ribosomal RNA [K01979]
- 137954581: small subunit 18S ribosomal RNA [K01979]
- 137954583: small subunit 18S ribosomal RNA [K01979]
- 137954584: small subunit 18S ribosomal RNA [K01979]
- 137954585: small subunit 18S ribosomal RNA [K01979]
- 137954586: small subunit 18S ribosomal RNA [K01979]
- 137954587: small subunit 18S ribosomal RNA [K01979]
- 137954588: small subunit 18S ribosomal RNA [K01979]
- 137954589: small subunit 18S ribosomal RNA [K01979]
- 137954590: small subunit 18S ribosomal RNA [K01979]
- 137954591: small subunit 18S ribosomal RNA [K01979]
- 137954592: small subunit 18S ribosomal RNA [K01979]
- 137954594: small subunit 18S ribosomal RNA [K01979]
- 137954595: small subunit 18S ribosomal RNA [K01979]
- 137954596: small subunit 18S ribosomal RNA [K01979]
- 137954597: small subunit 18S ribosomal RNA [K01979]
- 137954599: small subunit 18S ribosomal RNA [K01979]
- 137954600: small subunit 18S ribosomal RNA [K01979]
- 137954601: small subunit 18S ribosomal RNA [K01979]
- 137954602: small subunit 18S ribosomal RNA [K01979]
- 137954603: small subunit 18S ribosomal RNA [K01979]
- 137954604: small subunit 18S ribosomal RNA [K01979]
- 137954606: small subunit 18S ribosomal RNA [K01979]
- 137954607: small subunit 18S ribosomal RNA [K01979]
- 137954608: small subunit 18S ribosomal RNA [K01979]
- 137954609: small subunit 18S ribosomal RNA [K01979]
- 137954610: small subunit 18S ribosomal RNA [K01979]
- 137954611: small subunit 18S ribosomal RNA [K01979]
- 137954612: small subunit 18S ribosomal RNA [K01979]
- 137954613: small subunit 18S ribosomal RNA [K01979]
- 137954615: small subunit 18S ribosomal RNA [K01979]
- 137954616: small subunit 18S ribosomal RNA [K01979]
- 137954618: small subunit 18S ribosomal RNA [K01979]
- 137954619: small subunit 18S ribosomal RNA [K01979]
- 137954620: small subunit 18S ribosomal RNA [K01979]
- 137954621: small subunit 18S ribosomal RNA [K01979]
- 137954622: small subunit 18S ribosomal RNA [K01979]
- 137954623: small subunit 18S ribosomal RNA [K01979]
- 137954624: small subunit 18S ribosomal RNA [K01979]
- 137954625: small subunit 18S ribosomal RNA [K01979]
- 137954626: small subunit 18S ribosomal RNA [K01979]
- 137954627: small subunit 18S ribosomal RNA [K01979]
- 137954629: small subunit 18S ribosomal RNA [K01979]
- 137954630: small subunit 18S ribosomal RNA [K01979]
- 137954631: small subunit 18S ribosomal RNA [K01979]
- 137954632: small subunit 18S ribosomal RNA [K01979]
- 137954633: small subunit 18S ribosomal RNA [K01979]
- 137954634: small subunit 18S ribosomal RNA [K01979]
- 137954635: small subunit 18S ribosomal RNA [K01979]
- 137954636: small subunit 18S ribosomal RNA [K01979]
- 137954637: small subunit 18S ribosomal RNA [K01979]
- 137954638: small subunit 18S ribosomal RNA [K01979]
- 137954640: small subunit 18S ribosomal RNA [K01979]
- 137954641: small subunit 18S ribosomal RNA [K01979]
- 137954642: small subunit 18S ribosomal RNA [K01979]
- 137954643: small subunit 18S ribosomal RNA [K01979]
- 137954644: small subunit 18S ribosomal RNA [K01979]
- 137954645: small subunit 18S ribosomal RNA [K01979]
- 137954646: small subunit 18S ribosomal RNA [K01979]
- 137954647: small subunit 18S ribosomal RNA [K01979]
- 137954648: small subunit 18S ribosomal RNA [K01979]
- 137954649: small subunit 18S ribosomal RNA [K01979]
- 137954652: small subunit 18S ribosomal RNA [K01979]
- 137954653: small subunit 18S ribosomal RNA [K01979]
- 137954654: small subunit 18S ribosomal RNA [K01979]
- 137954655: small subunit 18S ribosomal RNA [K01979]
- 137954656: small subunit 18S ribosomal RNA [K01979]
- 137954657: small subunit 18S ribosomal RNA [K01979]
- 137954658: small subunit 18S ribosomal RNA [K01979]
- 137954659: small subunit 18S ribosomal RNA [K01979]
- 137957532: small subunit 18S ribosomal RNA [K01979]
- 137957533: small subunit 18S ribosomal RNA [K01979]
- 137957534: small subunit 18S ribosomal RNA [K01979]
- 137957536: small subunit 18S ribosomal RNA [K01979]
- 137957537: small subunit 18S ribosomal RNA [K01979]
- 137957538: small subunit 18S ribosomal RNA [K01979]
- 137957539: small subunit 18S ribosomal RNA [K01979]
- 137957540: small subunit 18S ribosomal RNA [K01979]
- 137957541: small subunit 18S ribosomal RNA [K01979]
- 137957542: small subunit 18S ribosomal RNA [K01979]
- 137957544: small subunit 18S ribosomal RNA [K01979]
- 137957545: small subunit 18S ribosomal RNA [K01979]
- 137957547: small subunit 18S ribosomal RNA [K01979]
- 137957548: small subunit 18S ribosomal RNA [K01979]
- 137957549: small subunit 18S ribosomal RNA [K01979]
- 137957550: small subunit 18S ribosomal RNA [K01979]
- 137957551: small subunit 18S ribosomal RNA [K01979]
- 137957552: small subunit 18S ribosomal RNA [K01979]
- 137957553: small subunit 18S ribosomal RNA [K01979]
- 137957554: small subunit 18S ribosomal RNA [K01979]
- 137957556: small subunit 18S ribosomal RNA [K01979]
- 137957557: small subunit 18S ribosomal RNA [K01979]
- 137957558: small subunit 18S ribosomal RNA [K01979]
- 137957559: small subunit 18S ribosomal RNA [K01979]
- 137957560: small subunit 18S ribosomal RNA [K01979]
- 137957561: small subunit 18S ribosomal RNA [K01979]
- 137957563: small subunit 18S ribosomal RNA [K01979]
- 137957564: small subunit 18S ribosomal RNA [K01979]
- 137957565: small subunit 18S ribosomal RNA [K01979]
- 137957566: small subunit 18S ribosomal RNA [K01979]
- 137957568: small subunit 18S ribosomal RNA [K01979]
- 137957569: small subunit 18S ribosomal RNA [K01979]
- 137957570: small subunit 18S ribosomal RNA [K01979]
- 137957571: small subunit 18S ribosomal RNA [K01979]
- 137957572: small subunit 18S ribosomal RNA [K01979]
- 137957573: small subunit 18S ribosomal RNA [K01979]
- 137957574: small subunit 18S ribosomal RNA [K01979]
- 137957575: small subunit 18S ribosomal RNA [K01979]
- 137957576: small subunit 18S ribosomal RNA [K01979]
- 137957577: small subunit 18S ribosomal RNA [K01979]
- 137957579: small subunit 18S ribosomal RNA [K01979]
- 137957580: small subunit 18S ribosomal RNA [K01979]
- 137957581: small subunit 18S ribosomal RNA [K01979]
- 137957582: small subunit 18S ribosomal RNA [K01979]
- 137957583: small subunit 18S ribosomal RNA [K01979]
- 137957584: small subunit 18S ribosomal RNA [K01979]
- 137957585: small subunit 18S ribosomal RNA [K01979]
- 137957586: small subunit 18S ribosomal RNA [K01979]
- 137957587: small subunit 18S ribosomal RNA [K01979]
- 137957589: small subunit 18S ribosomal RNA [K01979]
- 137957591: small subunit 18S ribosomal RNA [K01979]
- 137957592: small subunit 18S ribosomal RNA [K01979]
- 137957593: small subunit 18S ribosomal RNA [K01979]
- 137957594: small subunit 18S ribosomal RNA [K01979]
- 137957595: small subunit 18S ribosomal RNA [K01979]
- 137957596: small subunit 18S ribosomal RNA [K01979]
- 137957597: small subunit 18S ribosomal RNA [K01979]
- 137957598: small subunit 18S ribosomal RNA [K01979]
- 137957599: small subunit 18S ribosomal RNA [K01979]
- 137957600: small subunit 18S ribosomal RNA [K01979]
- 137957602: small subunit 18S ribosomal RNA [K01979]
- 137957603: small subunit 18S ribosomal RNA [K01979]
- 137957605: small subunit 18S ribosomal RNA [K01979]
- 137957606: small subunit 18S ribosomal RNA [K01979]
- 137957607: small subunit 18S ribosomal RNA [K01979]
- 137957718: small subunit 18S ribosomal RNA [K01979]
- 137957720: small subunit 18S ribosomal RNA [K01979]
- 137957721: small subunit 18S ribosomal RNA [K01979]
- 137957728: small subunit 18S ribosomal RNA [K01979]
- 137957749: small subunit 18S ribosomal RNA [K01979]
- 137957755: small subunit 18S ribosomal RNA [K01979]
- 137957756: small subunit 18S ribosomal RNA [K01979]
- 137957809: small subunit 18S ribosomal RNA [K01979]
- 137957815: small subunit 18S ribosomal RNA [K01979]
- 137957816: small subunit 18S ribosomal RNA [K01979]
- 137957862: small subunit 18S ribosomal RNA [K01979]
- 137957863: small subunit 18S ribosomal RNA [K01979]
- 137957864: small subunit 18S ribosomal RNA [K01979]
- 137957865: small subunit 18S ribosomal RNA [K01979]
- 137957866: small subunit 18S ribosomal RNA [K01979]
- 137957868: small subunit 18S ribosomal RNA [K01979]
- 137957869: small subunit 18S ribosomal RNA [K01979]
- 137957870: small subunit 18S ribosomal RNA [K01979]
- 137957871: small subunit 18S ribosomal RNA [K01979]
- 137957872: small subunit 18S ribosomal RNA [K01979]
- 137957873: small subunit 18S ribosomal RNA [K01979]
- 137957875: small subunit 18S ribosomal RNA [K01979]
- 137957876: small subunit 18S ribosomal RNA [K01979]
- 137957877: small subunit 18S ribosomal RNA [K01979]
- 137957878: small subunit 18S ribosomal RNA [K01979]
- 137957880: small subunit 18S ribosomal RNA [K01979]
- 137957881: small subunit 18S ribosomal RNA [K01979]
- 137957882: small subunit 18S ribosomal RNA [K01979]
- 137957883: small subunit 18S ribosomal RNA [K01979]
- 137957884: small subunit 18S ribosomal RNA [K01979]
- 137957885: small subunit 18S ribosomal RNA [K01979]
- 137957886: small subunit 18S ribosomal RNA [K01979]
- 137957887: small subunit 18S ribosomal RNA [K01979]
- 137957888: small subunit 18S ribosomal RNA [K01979]
- 137957889: small subunit 18S ribosomal RNA [K01979]
- 137957892: small subunit 18S ribosomal RNA [K01979]
- 137957893: small subunit 18S ribosomal RNA [K01979]
- 137957971: small subunit 18S ribosomal RNA [K01979]
- 137957972: small subunit 18S ribosomal RNA [K01979]
- 137957973: small subunit 18S ribosomal RNA [K01979]
- 137957974: small subunit 18S ribosomal RNA [K01979]
- 137957975: small subunit 18S ribosomal RNA [K01979]
- 137957976: small subunit 18S ribosomal RNA [K01979]
- 137957978: small subunit 18S ribosomal RNA [K01979]
- 137957979: small subunit 18S ribosomal RNA [K01979]
- 137957980: small subunit 18S ribosomal RNA [K01979]
- 137957981: small subunit 18S ribosomal RNA [K01979]
- 137957982: small subunit 18S ribosomal RNA [K01979]
- 137958012: small subunit 18S ribosomal RNA [K01979]
- 137958013: small subunit 18S ribosomal RNA [K01979]
